Oxidative phosphorylation in Bradyrhizobium stylosanthis

Class: Energy metabolism. Proteins placed by automatic annotation (unreviewed entries).

Member: cytochrome-c oxidase (EC 7.1.1.9). Genes: FBZ96_104767 (A0A560DRR1), FBZ96_10256 (A0A560E2J3), FBZ96_101465 (A0A560EBC2)
  4 Fe(II)-[cytochrome c] + O2 + 8 H(+)(in) = 4 Fe(III)-[cytochrome c] + 2 H2O + 4 H(+)(out) [RHEA:11436]
Other members. Genes: FBZ96_104764 (A0A560DRP7)
